TCA cycle, glyoxylate bypass in Rugosibacter aromaticivorans Ca6

Genome GCF_000934545.1 (Betaproteobacteria); 2 of 2 orthologous groups present.

- AceA, Isocitrate lyase (COG2224; EC 4.1.3.1): PG1C_RS03985 (WP_237218287.1, 432 aa)
  D-threo-isocitrate = glyoxylate + succinate
- AceB, Malate synthase (COG2225; EC 2.3.3.9): PG1C_RS03980 (WP_202636120.1, 534 aa)
  glyoxylate + acetyl-CoA + H2O = (S)-malate + CoA + H(+)
